Organism: Oharaeibacter diazotrophicus. Proteins placed by automatic annotation (unreviewed entries).

Sub-pathway: malonyl-CoA from acetyl-CoA
Step 1 of 1: biotin carboxylase (EC 6.3.4.14). Genes: EDD54_0975 (A0A4R6RKF7)
  N(6)-biotinyl-L-lysyl-[protein] + hydrogencarbonate + ATP = N(6)-carboxybiotinyl-L-lysyl-[protein] + ADP + phosphate + H(+) [RHEA:13501]
Step 1 of 1: acetyl-CoA carboxytransferase (EC 2.1.3.15). Genes: accA (EDD54_2626, A0A4R6RCX9), accD (EDD54_2912, A0A4R6RF67)
  N(6)-carboxybiotinyl-L-lysyl-[protein] + acetyl-CoA = N(6)-biotinyl-L-lysyl-[protein] + malonyl-CoA [RHEA:54728]

Pathway: malonyl-CoA biosynthesis (lipid metabolism) in Oharaeibacter diazotrophicus.
